Pathway: O-Antigen nucleotide sugar biosynthesis - Rathayibacter tritici
KEGG pathway rtn00541
Organism: Rathayibacter tritici (Prokaryotes > Bacteria > Actinomycetota > Rathayibacter)
Projected from a reference pathway through KEGG orthologs, so not all of it need apply to this organism.
Only part of this genome's gene assignments is listed here.
Class: Metabolism > Glycan biosynthesis and metabolism

dTDP-L-Rha biosynthesis, Glc-1P => dTDP-L-Rha (module M00793, complete in this genome)
1. D-Glucose 1-phosphate => dTDP-glucose. dTTP + D-Glucose 1-phosphate <=> Diphosphate + dTDP-glucose (R02328, EC 2.7.7.24). Catalysed by glucose-1-phosphate thymidylyltransferase: A6122_1738.
2. dTDP-glucose => dTDP-4-oxo-6-deoxy-D-glucose. dTDP-glucose <=> dTDP-4-oxo-6-deoxy-D-glucose + H2O (R06513, EC 4.2.1.46). Catalysed by dTDP-glucose 4,6-dehydratase: A6122_1739.
3. dTDP-4-oxo-6-deoxy-D-glucose <=> dTDP-4-dehydro-beta-L-rhamnose (R06514, EC 5.1.3.13). Catalysed by dTDP-4-dehydrorhamnose 3,5-epimerase: A6122_1935.
4. dTDP-4-dehydro-beta-L-rhamnose => dTDP-L-rhamnose. dTDP-L-rhamnose + NADP+ <=> dTDP-4-dehydro-beta-L-rhamnose + NADPH + H+ (R02777, EC 1.1.1.133). Catalysed by dTDP-4-dehydrorhamnose reductase: A6122_1936.

ADP-LDmanHep biosynthesis, sedoheptulose-7P => ADP-LDmanHep (module M00064, partly present)
1. Sedoheptulose 7-phosphate <=> D-glycero-beta-D-manno-Heptose 7-phosphate (R05645, EC 5.3.1.28). Catalysed by D-sedoheptulose 7-phosphate isomerase: A6122_0943.
2. D-glycero-beta-D-manno-Heptose 7-phosphate => D-glycero-beta-D-manno-Heptose 1,7-bisphosphate. ATP + D-glycero-beta-D-manno-Heptose 7-phosphate <=> ADP + D-glycero-beta-D-manno-Heptose 1,7-bisphosphate (R05646, EC 2.7.1.167). Catalysed by D-beta-D-heptose 7-phosphate kinase / D-beta-D-heptose 1-phosphate adenosyltransferase: A6122_0937, A6122_0942.
3. D-glycero-beta-D-manno-Heptose 1,7-bisphosphate => D-glycero-beta-D-manno-Heptose 1-phosphate. D-glycero-beta-D-manno-Heptose 1,7-bisphosphate + H2O <=> D-glycero-beta-D-manno-Heptose 1-phosphate + Orthophosphate (R05647, EC 3.1.3.82). Catalysed by D-glycero-D-manno-heptose 1,7-bisphosphate phosphatase: A6122_0947.
4. D-glycero-beta-D-manno-Heptose 1-phosphate => ADP-D-glycero-beta-D-manno-heptose. ATP + D-glycero-beta-D-manno-Heptose 1-phosphate <=> Diphosphate + ADP-D-glycero-beta-D-manno-heptose (R05644, EC 2.7.7.70). Catalysed by D-beta-D-heptose 7-phosphate kinase / D-beta-D-heptose 1-phosphate adenosyltransferase: A6122_0937, A6122_0942.
5. ADP-D-glycero-beta-D-manno-heptose => ADP-L-glycero-beta-D-manno-heptose. Reaction R05176.

GDP-DDmanHep biosynthesis, sedoheptulose-7P => GDP-DDmanHep (module M01028, partly present)
1. Sedoheptulose 7-phosphate <=> D-glycero-alpha-D-manno-Heptose 7-phosphate (R09769, EC 5.3.1.28). Catalysed by D-sedoheptulose 7-phosphate isomerase: A6122_0943.
2. D-glycero-alpha-D-manno-Heptose 7-phosphate => D-glycero-alpha-D-manno-Heptose 1,7-bisphosphate. Reaction R09770.
3. D-glycero-alpha-D-manno-Heptose 1,7-bisphosphate => D-glycero-alpha-D-manno-Heptose 1-phosphate. D-glycero-alpha-D-manno-Heptose 1,7-bisphosphate + H2O <=> D-glycero-alpha-D-manno-Heptose 1-phosphate + Orthophosphate (R09771, EC 3.1.3.83). Catalysed by D-glycero-D-manno-heptose 1,7-bisphosphate phosphatase: A6122_0947.
4. D-glycero-alpha-D-manno-Heptose 1-phosphate => GDP-D-glycero-alpha-D-manno-heptose. Reaction R09772.

Further reactions
- UDP-glucose => UDP-glucuronate. UDP-glucose + H2O + 2 NAD+ <=> UDP-glucuronate + 2 NADH + 2 H+ (R00286, EC 1.1.1.22). Catalysed by UDPglucose 6-dehydrogenase: A6122_2153.
- GDP-mannose => GDP-4-dehydro-6-deoxy-D-mannose. GDP-mannose <=> GDP-4-dehydro-6-deoxy-D-mannose + H2O (R00888, EC 4.2.1.47). Catalysed by GDPmannose 4,6-dehydratase: A6122_1920, A6122_1921.
- D-Mannose 1-phosphate <=> GDP-mannose. GTP + D-Mannose 1-phosphate <=> Diphosphate + GDP-mannose (R00885, EC 2.7.7.13). Catalysed by mannose-1-phosphate guanylyltransferase: A6122_1966.
- D-Glucose 1-phosphate <=> UDP-glucose. UTP + D-Glucose 1-phosphate <=> Diphosphate + UDP-glucose (R00289, EC 2.7.7.9). Catalysed by UTP--glucose-1-phosphate uridylyltransferase: A6122_2016.
- N-Acetyl-alpha-D-glucosamine 1-phosphate => UDP-N-acetyl-alpha-D-glucosamine. UTP + N-Acetyl-alpha-D-glucosamine 1-phosphate <=> Diphosphate + UDP-N-acetyl-alpha-D-glucosamine (R00416, EC 2.7.7.23). Catalysed by bifunctional UDP-N-acetylglucosamine pyrophosphorylase / glucosamine-1-phosphate N-acetyltransferase: A6122_0807.

Modules complete in this genome
- dTDP-L-Rha biosynthesis, Glc-1P => dTDP-L-Rha (M00793)
